A KEGG organism pathway
Organism: Pectobacterium aquaticum (Prokaryotes > Bacteria > Enterobacteria > Pectobacterium)
The steps and any description are KEGG's general ones. This genome's genes are matched to them by orthology.

## Reactions
  Geraniol => Geranial. Geraniol + NADP+ <=> Geranial + NADPH + H+ (R03581, EC 1.1.1.183). Catalysed by alcohol/geraniol dehydrogenase (NADP+): DMB82_0006340.
  7-Methyl-3-oxo-6-octenoyl-CoA => 5-Methylhex-4-enoyl-CoA. 7-Methyl-3-oxo-6-octenoyl-CoA + CoA <=> 5-Methylhex-4-enoyl-CoA + Acetyl-CoA (R08091, EC 2.3.1.16). Catalysed by acetyl-CoA acyltransferase: fadI (DMB82_0007215), fadA (DMB82_0018130).
  (2E)-5-Methylhexa-2,4-dienoyl-CoA => 3-Hydroxy-5-methylhex-4-enoyl-CoA. (2E)-5-Methylhexa-2,4-dienoyl-CoA + H2O <=> 3-Hydroxy-5-methylhex-4-enoyl-CoA (R08093, EC 4.2.1.17). Catalysed by 3-hydroxyacyl-CoA dehydrogenase / enoyl-CoA hydratase / 3-hydroxybutyryl-CoA epimerase: fadJ (DMB82_0007220); 3-hydroxyacyl-CoA dehydrogenase / enoyl-CoA hydratase / 3-hydroxybutyryl-CoA epimerase / enoyl-CoA isomerase: fadB (DMB82_0018125).
  3-Hydroxy-5-methylhex-4-enoyl-CoA => 5-Methyl-3-oxo-4-hexenoyl-CoA. 3-Hydroxy-5-methylhex-4-enoyl-CoA + NAD+ <=> 5-Methyl-3-oxo-4-hexenoyl-CoA + NADH + H+ (R08094, EC 1.1.1.35). Catalysed by 3-hydroxyacyl-CoA dehydrogenase / enoyl-CoA hydratase / 3-hydroxybutyryl-CoA epimerase: fadJ; 3-hydroxyacyl-CoA dehydrogenase / enoyl-CoA hydratase / 3-hydroxybutyryl-CoA epimerase / enoyl-CoA isomerase: fadB.
  5-Methyl-3-oxo-4-hexenoyl-CoA => 3-Methylcrotonyl-CoA. 5-Methyl-3-oxo-4-hexenoyl-CoA + CoA <=> 3-Methylcrotonyl-CoA + Acetyl-CoA (R08095, EC 2.3.1.16). Catalysed by acetyl-CoA acyltransferase: fadI, fadA.
  cis-2-Methyl-5-isopropylhexa-2,5-dienoyl-CoA => 3-Hydroxy-2,6-dimethyl-5-methylene-heptanoyl-CoA. cis-2-Methyl-5-isopropylhexa-2,5-dienoyl-CoA + H2O <=> 3-Hydroxy-2,6-dimethyl-5-methylene-heptanoyl-CoA (R06411, EC 4.2.1.17). Catalysed by 3-hydroxyacyl-CoA dehydrogenase / enoyl-CoA hydratase / 3-hydroxybutyryl-CoA epimerase: fadJ; 3-hydroxyacyl-CoA dehydrogenase / enoyl-CoA hydratase / 3-hydroxybutyryl-CoA epimerase / enoyl-CoA isomerase: fadB.
  trans-2-Methyl-5-isopropylhexa-2,5-dienoyl-CoA => 3-Hydroxy-2,6-dimethyl-5-methylene-heptanoyl-CoA. trans-2-Methyl-5-isopropylhexa-2,5-dienoyl-CoA + H2O <=> 3-Hydroxy-2,6-dimethyl-5-methylene-heptanoyl-CoA (R06412, EC 4.2.1.17). Catalysed by 3-hydroxyacyl-CoA dehydrogenase / enoyl-CoA hydratase / 3-hydroxybutyryl-CoA epimerase: fadJ; 3-hydroxyacyl-CoA dehydrogenase / enoyl-CoA hydratase / 3-hydroxybutyryl-CoA epimerase / enoyl-CoA isomerase: fadB.
  Nerol => cis-Citral. Nerol + NADP+ <=> cis-Citral + NADPH + H+ (R08083, EC 1.1.1.183). Catalysed by alcohol/geraniol dehydrogenase (NADP+): DMB82_0006340.

Name of this pathway: Pinene, camphor and geraniol degradation - Pectobacterium aquaticum
KEGG pathway paqu00907
Class: Metabolism > Metabolism of terpenoids and polyketides
